One subsystem of Path2Models BMID000000140792, a genome-scale metabolic model of Drosophila sechellia: 16 reactions and 23 genes.
The model assigns no subsystems; reactions are grouped by the KEGG pathway of their KEGG reaction, so a group may be only a fragment of its pathway. Arrows are two-way because the pipeline did not curate directions.

- CO(2) + 3-Oxostearoyl-[acp] + holo-[acyl-carrier protein] ⇌ carboxyacetyl-[acyl-carrier protein] + palmitoyl-[acyl-carrier protein] in the intracellular. R07762 (EC 2.3.1.179, 2.3.1.199, 2.3.1.41), encoded by LOC6614000.
- H2O + palmitoyl-CoA ⇌ H(+) + palmitate + CoA in the intracellular. Palmitoyl-CoA hydrolase (EC 3.1.2.2, 3.1.2.22), encoded by Ppt2 or Ppt1 or LOC6618357 or bgm or Acsl.
- H(+) + NADH(2-) + (6Z,9Z,12Z,15Z,18Z)-3-Oxotetracosapenta-6,9,12,15,18-enoyl-CoA ⇌ NAD(+) + (6Z,9Z,12Z,15Z,18Z)-3-Hydroxytetracosapenta-6,9,12,15,18-enoyl-CoA in the intracellular. R07952 (EC 1.1.1.211), encoded by Mtpalpha.
- H2O + (2E,6Z,9Z,12Z,15Z,18Z)-Tetracosahexa-2,6,9,12,15,18-enoyl-CoA ⇌ (6Z,9Z,12Z,15Z,18Z)-3-Hydroxytetracosapenta-6,9,12,15,18-enoyl-CoA in the intracellular. R07951 (EC 4.2.1.-), encoded by Mtpalpha.
- H(+) + NADH(2-) + (2E)-Octadecenoyl-[acp] ⇌ Octadecanoyl-[acyl-carrier protein] + NAD(+) in the intracellular. R07765 (EC 1.3.1.93), encoded by Sc2.
- Oleoyl-[acyl-carrier protein] + 2 H2O + an oxidized electron acceptor ⇌ Octadecanoyl-[acyl-carrier protein] + AH2 + dioxygen in the intracellular. Acyl-[acyl-carrier-protein],hydrogen-donor:oxygen oxidoreductase (EC 1.14.19.2), encoded by LOC6612834 or LOC6612833 or LOC6612832 or Desat2 or Desat1 or LOC6606556 or Fad2.
- 2 H(+) + 2 ferrocytochrome b5 + stearoyl-CoA(4-) + dioxygen ⇌ 2 ferricytochrome b5 + 2 H2O + oleoyl-CoA(4-) in the intracellular. steroyl-CoA,hydrogen-donor:oxygen oxidoreductase (EC 1.14.19.1), encoded by LOC6612834 or LOC6612833 or LOC6612832 or Desat2 or Desat1 or LOC6606556 or Fad2.
- H(+) + NADH(2-) + (6Z,9Z,12Z,15Z,18Z,21Z)-3-Oxotetracosahexa-6,9,12,15,18,21-enoyl-CoA ⇌ NAD(+) + (6Z,9Z,12Z,15Z,18Z,21Z)-3-Hydroxytetracosahexa-6,9,12,15,18,21- enoyl-CoA in the intracellular. R07936 (EC 1.1.1.211), encoded by Mtpalpha.
- H2O + (2E,6Z,9Z,12Z,15Z,18Z,21Z)-Tetracosahepta-2,6,9,12,15,18,21-enoyl- CoA ⇌ (6Z,9Z,12Z,15Z,18Z,21Z)-3-Hydroxytetracosahexa-6,9,12,15,18,21- enoyl-CoA in the intracellular. R07935 (EC 4.2.1.-, 4.2.1.74), encoded by Mtpalpha.
- FAD + (6Z,9Z,12Z,15Z,18Z)-Tetracosapentaenoyl-CoA ⇌ FADH2 + (2E,6Z,9Z,12Z,15Z,18Z)-Tetracosahexa-2,6,9,12,15,18-enoyl-CoA in the intracellular. R07950 (EC 1.3.3.6), encoded by Acox57D-p or Acox57D-d or LOC6614674 or LOC6618942 or Acox3 or ACOX1.
- H(+) + 3-oxooctadecanoyl-CoA(4-) + NADPH ⇌ 3-hydroxyoctadecanoyl-CoA(4-) + NADP(+) in the intracellular. R07759 (EC 1.1.1.-, 1.1.1.211, 1.1.1.330), encoded by spidey.
- H2O + trans-2-octadecenoyl-CoA(4-) ⇌ 3-hydroxyoctadecanoyl-CoA(4-) in the intracellular. R07760 (EC 4.2.1.-, 4.2.1.134, 4.2.1.17, 4.2.1.74), encoded by Hacd1.
- H(+) + 3-Oxostearoyl-[acp] + NADPH ⇌ 3-Hydroxyoctadecanoyl-[acp] + NADP(+) in the intracellular. R07763 (EC 1.1.1.100), encoded by spidey.
- H2O + (2E)-Octadecenoyl-[acp] ⇌ 3-Hydroxyoctadecanoyl-[acp] in the intracellular. R07764 (EC 4.2.1.134), encoded by Hacd1.
- H(+) + NADPH + trans-2-octadecenoyl-CoA(4-) ⇌ stearoyl-CoA(4-) + NADP(+) in the intracellular. R07761 (EC 1.3.1.-, 1.3.1.38), encoded by Sc2.
- FAD + (6Z,9Z,12Z,15Z,18Z,21Z)-Tetracosahexaenoyl-CoA ⇌ FADH2 + (2E,6Z,9Z,12Z,15Z,18Z,21Z)-Tetracosahepta-2,6,9,12,15,18,21-enoyl- CoA in the intracellular. R07934 (EC 1.3.3.6), encoded by Acox57D-p or Acox57D-d or LOC6614674 or LOC6618942 or Acox3 or ACOX1.

Subsystem: Biosynthesis of unsaturated fatty acids